A KEGG organism pathway
Organism: Petroclostridium sp. X23 (Prokaryotes > Bacteria > Clostridia > Petroclostridium)
The steps and any description are KEGG's general ones. This genome's genes are matched to them by orthology.

Reactions:
- Acetyl-CoA => Acetoacetyl-CoA. 2 Acetyl-CoA <=> CoA + Acetoacetyl-CoA (R00238, EC 2.3.1.9). Catalysed by acetyl-CoA C-acetyltransferase: QKW49_25210.
- Acetoacetyl-CoA => (R)-3-Hydroxybutanoyl-CoA. (R)-3-Hydroxybutanoyl-CoA + NADP+ <=> Acetoacetyl-CoA + NADPH + H+ (R01977, EC 1.1.1.36). Catalysed by acetoacetyl-CoA reductase: QKW49_11320.
- 2-Phosphoglycolate => Glycolate. 2-Phosphoglycolate + H2O <=> Glycolate + Orthophosphate (R01334, EC 3.1.3.18). Catalysed by phosphoglycolate phosphatase: QKW49_06075.
- Glyoxylate + L-Glutamate => 2-Oxoglutarate + Glycine. Glycine + 2-Oxoglutarate <=> Glyoxylate + L-Glutamate (R00372, EC 2.6.1.-). Catalysed by 2-aminoadipate transaminase: QKW49_08270, QKW49_17280.
- Glyoxylate => Glycine. L-Alanine + Glyoxylate <=> Pyruvate + Glycine (R00369, EC 2.6.1.-). Catalysed by 2-aminoadipate transaminase: QKW49_08270, QKW49_17280.
- Glycine => L-Serine. 5,10-Methylenetetrahydrofolate + Glycine + H2O <=> Tetrahydrofolate + L-Serine (R00945, EC 2.1.2.1). Catalysed by glycine hydroxymethyltransferase: glyA (QKW49_02140), glyA (QKW49_15100).
- Hydroxypyruvate => D-Glycerate. D-Glycerate + NAD+ <=> Hydroxypyruvate + NADH + H+ (R01388, EC 1.1.1.29). Catalysed by glycerate dehydrogenase: QKW49_14055.
- Glycine => Ammonia. Glycine + Tetrahydrofolate + NAD+ <=> 5,10-Methylenetetrahydrofolate + Ammonia + CO2 + NADH + H+ (R01221, EC 1.4.1.27). Catalysed by glycine cleavage system P protein (glycine dehydrogenase) subunit 1: gcvPA (QKW49_15085); glycine cleavage system P protein (glycine dehydrogenase) subunit 2: gcvPB (QKW49_15080); dihydrolipoyl dehydrogenase: lpdA (QKW49_12900), lpdA (QKW49_14385), lpdA (QKW49_14415), lpdA (QKW49_15075); glycine cleavage system T protein (aminomethyltransferase): gcvT (QKW49_15095); glycine cleavage system H protein: gcvH (QKW49_15090).
- L-Glutamate => L-threo-3-Methylaspartate. L-threo-3-Methylaspartate <=> L-Glutamate (R00262, EC 5.4.99.1). Catalysed by methylaspartate mutase sigma subunit: glmS (QKW49_11555); methylaspartate mutase epsilon subunit: QKW49_11545.
- L-threo-3-Methylaspartate => Mesaconate. L-threo-3-Methylaspartate <=> Mesaconate + Ammonia (R03696, EC 4.3.1.2). Catalysed by methylaspartate ammonia-lyase: QKW49_11540.
- Glyoxylate => 2-Hydroxy-3-oxopropanoate. 2 Glyoxylate <=> 2-Hydroxy-3-oxopropanoate + CO2 (R00013, EC 4.1.1.47). Catalysed by tartronate-semialdehyde synthase: QKW49_07650.
- Glycolate <=> Glyoxylate. Glycolate + NAD+ <=> Glyoxylate + NADH + H+ (R00717, EC 1.1.1.29). Catalysed by glycerate dehydrogenase: QKW49_14055.
- L-Glutamate => L-Glutamine. ATP + L-Glutamate + Ammonia <=> ADP + Orthophosphate + L-Glutamine (R00253, EC 6.3.1.2). Catalysed by glutamine synthetase: QKW49_06010, glnA (QKW49_11690).
- D-Glycerate <=> 2-Hydroxy-3-oxopropanoate. D-Glycerate + NAD+ <=> 2-Hydroxy-3-oxopropanoate + NADH + H+ (R01745, EC 1.1.1.60). Catalysed by 2-hydroxy-3-oxopropionate reductase: garR (QKW49_11590), garR (QKW49_17560), QKW49_18895.
- D-Glycerate <=> 2-Hydroxy-3-oxopropanoate. D-Glycerate + NADP+ <=> 2-Hydroxy-3-oxopropanoate + NADPH + H+ (R01747, EC 1.1.1.60). Catalysed by 2-hydroxy-3-oxopropionate reductase: garR, QKW49_18895.
- D-Glycerate => 2-Phospho-D-glycerate. D-Glycerate + ATP <=> 2-Phospho-D-glycerate + ADP (R08572, EC 2.7.1.165). Catalysed by glycerate 2-kinase: QKW49_14065, QKW49_25230; glycerate 2-kinase: QKW49_05080, QKW49_20205.
- Acetate => Acetyl-CoA. ATP + Acetate + CoA <=> AMP + Diphosphate + Acetyl-CoA (R00235, EC 6.2.1.1). Catalysed by acetyl-CoA synthetase: QKW49_05970.
- 4-Hydroxy-2-oxoglutarate <=> Pyruvate + Glyoxylate (R00470, EC 4.1.3.42). Catalysed by 2-dehydro-3-deoxyphosphogluconate aldolase / (4S)-4-hydroxy-2-oxoglutarate aldolase: QKW49_08585, QKW49_13650, QKW49_20840.
- N-Formylderivatives => Formate. L-Formylkynurenine + H2O <=> Formate + L-Kynurenine (R01959, EC 3.5.1.9). Catalysed by arylformamidase: QKW49_15355.

This pathway is Glyoxylate and dicarboxylate metabolism - Petroclostridium sp. X23.
KEGG pathway petr00630
Class: Metabolism > Carbohydrate metabolism

Modules complete in this genome:
- Glycine cleavage system (M00621)
